A KEGG organism pathway
Organism: Aphis gossypii (cotton aphid) (Eukaryotes > Animals > Insects > other Insecta)
The steps and any description are KEGG's general ones. This genome's genes are matched to them by orthology.

Genes
* RpII140 (114119608): DNA-directed RNA polymerase II subunit RPB2 [K03010; EC 2.7.7.6]
* 114124531: DNA-directed RNA polymerase II subunit RPB1 [K03006; EC 2.7.7.6]
* 114127403: DNA-directed RNA polymerase II subunit RPB1-like [K03006; EC 2.7.7.6]
* 114119820: DNA-directed RNA polymerase II subunit RPB3-like [K03011]
* 114123790: DNA-directed RNA polymerase II subunit RPB3-like [K03011]
* 114125624: DNA-directed RNA polymerase II subunit RPB11 [K03008]
* 114125991: DNA-directed RNA polymerase II subunit Rpb4-like [K03012]
* 114126948: DNA-directed RNA polymerase II subunit Rpb4-like [K03012]
* Rpb7 (114126819): DNA-directed RNA polymerase II subunit RPB7 [K03015]
* RpII15 (114126586): DNA-directed RNA polymerase II subunit RPB9 [K03017]
* 114127923: uncharacterized protein LOC114127923 [K21987]
* 126549428: DNA-directed RNA polymerase III subunit RPC1-like [K03018; EC 2.7.7.6]
* 126550069: DNA-directed RNA polymerase III subunit RPC1-like [K03018; EC 2.7.7.6]
* l(2)37Cg (114124275): probable DNA-directed RNA polymerases I and III subunit RPAC2 [K03020]
* Polr1C (114122966): DNA-directed RNA polymerases I and III subunit RPAC1 [K03027]
* Polr3C (114129591): DNA-directed RNA polymerase III subunit RPC3 [K03023]
* Polr3E (114119662): DNA-directed RNA polymerase III subunit RPC5 [K14721]
* Polr3F (114123962): probable DNA-directed RNA polymerase III subunit RPC6 [K03025]
* Polr3G (114126852): DNA-directed RNA polymerase III subunit RPC7 [K03024]
* Polr3H (114128945): DNA-directed RNA polymerase III subunit RPC8 [K03022]
* Polr3I (114121703): uncharacterized protein LOC114121703 [K25304]
* Polr3K (114121040): DNA-directed RNA polymerase III subunit RPC10 [K03019]
* RpI135 (114131667): DNA-directed RNA polymerase I subunit RPA2 [K03002; EC 2.7.7.6]
* RpI12 (114119296): DNA-directed RNA polymerase I subunit RPA12 [K03000]
* 114129002: uncharacterized protein LOC114129002 [K03005]
* Rpb5 (114132029): DNA-directed RNA polymerases I, II, and III subunit RPABC1 isoform X1 [K03013]
* RpII18 (114119858): DNA-directed RNA polymerases I, II, and III subunit RPABC2 [K03014]
* Rpb8 (114128922): DNA-directed RNA polymerases I, II, and III subunit RPABC3 [K03016]
* Rpb12 (114119742): DNA-directed RNA polymerases I, II, and III subunit RPABC4 [K03009]
* Rpb10 (114119687): DNA-directed RNA polymerases I, II, and III subunit RPABC5 [K03007]

Name of this pathway: RNA polymerase - Aphis gossypii (cotton aphid)
KEGG pathway ags03020
Class: Genetic Information Processing > Transcription
